Glycolysis in Sedimentisphaera cyanobacteriorum

Class: Carbohydrate degradation. Proteins placed by automatic annotation (unreviewed entries).

Sub-pathway: D-glyceraldehyde 3-phosphate and glycerone phosphate from D-glucose
Step 2 of 4: glucose-6-phosphate isomerase (EC 5.3.1.9). Genes: pgi (L21SP3_01006, A0A1Q2HPN6)
  alpha-D-glucose 6-phosphate = beta-D-fructose 6-phosphate [RHEA:11816]
Step 3 of 4: diphosphate--fructose-6-phosphate 1-phosphotransferase (EC 2.7.1.90). Genes: pfp_1 (L21SP3_00070, A0A1Q2HM11), pfp_2 (L21SP3_01022, A0A1Q2HPG1)
  beta-D-fructose 6-phosphate + diphosphate = beta-D-fructose 1,6-bisphosphate + phosphate + H(+) [RHEA:13613]
Step 3 of 4: 6-phosphofructokinase (EC 2.7.1.11). Genes: pfkA (L21SP3_00677, A0A1Q2HNP2)
  beta-D-fructose 6-phosphate + ATP = beta-D-fructose 1,6-bisphosphate + ADP + H(+) [RHEA:16109]
Step 3 of 4: 6-phosphofructokinase (EC 2.7.1.11); diphosphate--fructose-6-phosphate 1-phosphotransferase (EC 2.7.1.90). Genes: pfkA1 (L21SP3_00618, A0A1Q2HMX8)
  beta-D-fructose 6-phosphate + ATP = beta-D-fructose 1,6-bisphosphate + ADP + H(+) [RHEA:16109]
  beta-D-fructose 6-phosphate + diphosphate = beta-D-fructose 1,6-bisphosphate + phosphate + H(+) [RHEA:13613]

Sub-pathway: D-glyceraldehyde 3-phosphate from glycerone phosphate
Step 1 of 1: triose-phosphate isomerase (EC 5.3.1.1). Genes: pgk (L21SP3_01725, A0A1Q2HRK4)
  D-glyceraldehyde 3-phosphate = dihydroxyacetone phosphate [RHEA:18585]

Sub-pathway: pyruvate from D-glyceraldehyde 3-phosphate
Step 2 of 5: phosphoglycerate kinase (EC 2.7.2.3). Genes: pgk (L21SP3_00548, A0A1Q2HMV1)
  (2R)-3-phosphoglycerate + ATP = (2R)-3-phospho-glyceroyl phosphate + ADP [RHEA:14801]
Step 3 of 5: phosphoglycerate mutase (2,3-diphosphoglycerate-dependent) (EC 5.4.2.11); phosphoglycerate mutase (2,3-diphosphoglycerate-independent) (EC 5.4.2.12). Genes: gpmI (L21SP3_00817, A0A1Q2HNU1)
  (2R)-2-phosphoglycerate = (2R)-3-phosphoglycerate [RHEA:15901]
Step 4 of 5: phosphopyruvate hydratase (EC 4.2.1.11). Genes: eno (L21SP3_00553, A0A1Q2HNH0)
  (2R)-2-phosphoglycerate = phosphoenolpyruvate + H2O [RHEA:10164]
